Pathway: Purine metabolism - Thalassomonas actiniarum
KEGG pathway tact00230
Organism: Thalassomonas actiniarum (Prokaryotes > Bacteria > other Gammaproteobacteria > Thalassomonas)
Projected from a reference pathway through KEGG orthologs, so not all of it need apply to this organism.
Class: Metabolism > Nucleotide metabolism

Purine degradation, xanthine => urea (module M00546, complete in this genome):
(1) Xanthine => Urate. Xanthine + NAD+ + H2O <=> Urate + NADH + H+ (R02103, EC 1.17.1.4). Catalysed by xanthine dehydrogenase small subunit: xdhA (SG35_012340); xanthine dehydrogenase large subunit: xdhB (SG35_012345).
(2) Urate => 5-Hydroxyisourate. Urate + NADH + H+ + Oxygen <=> 5-Hydroxyisourate + NAD+ + H2O (R09514, EC 1.14.13.113). Catalysed by FAD-dependent urate hydroxylase: SG35_028760.
(3) 5-Hydroxyisourate => 5-Hydroxy-2-oxo-4-ureido-2,5-dihydro-1H-imidazole-5-carboxylate. 5-Hydroxyisourate + H2O <=> 5-Hydroxy-2-oxo-4-ureido-2,5-dihydro-1H-imidazole-5-carboxylate (R06601, EC 3.5.2.17). Catalysed by 5-hydroxyisourate hydrolase: uraH (SG35_012365).
(4) 5-Hydroxy-2-oxo-4-ureido-2,5-dihydro-1H-imidazole-5-carboxylate => (S)-Allantoin. 5-Hydroxy-2-oxo-4-ureido-2,5-dihydro-1H-imidazole-5-carboxylate <=> (S)-Allantoin + CO2 (R06604, EC 4.1.1.97). Catalysed by 2-oxo-4-hydroxy-4-carboxy-5-ureidoimidazoline decarboxylase: uraD (SG35_012360).
(5) (S)-Allantoin <=> Allantoate. (S)-Allantoin + H2O <=> Allantoate (R02425, EC 3.5.2.5). Catalysed by allantoinase: puuE (SG35_010480).
(6) Allantoate <=> Urea. Allantoate + H2O <=> (S)-Ureidoglycolate + Urea (R02422, EC 3.5.3.4). Catalysed by allantoicase: alc (SG35_012355).

Adenine ribonucleotide degradation, AMP => Urate (module M00958, complete in this genome):
(1) AMP => IMP. Reaction R00181. No gene is listed for this step.
(2) IMP => Inosine. IMP + H2O <=> Inosine + Orthophosphate (R01126, EC 3.1.3.5, 3.1.3.-). Catalysed by 5'/3'-nucleotidase: surE (SG35_005175); 5'-nucleotidase / UDP-sugar diphosphatase: SG35_014125; GMP/IMP 5'-nucleotidase: yrfG (SG35_027245).
(3) From the substrate of step 1: AMP => Adenosine. AMP + H2O <=> Adenosine + Orthophosphate (R00183, EC 3.1.3.5). Catalysed by 5'/3'-nucleotidase: surE; 5'-nucleotidase / UDP-sugar diphosphatase: SG35_014125.
(4) Adenosine => Inosine. Adenosine + H2O <=> Inosine + Ammonia (R01560, EC 3.5.4.4). Catalysed by adenosine deaminase: SG35_031395; purine-nucleoside/S-methyl-5'-thioadenosine phosphorylase / adenosine deaminase: pgeF (SG35_022130).
(5) Inosine <=> Hypoxanthine. Inosine + Orthophosphate <=> Hypoxanthine + alpha-D-Ribose 1-phosphate (R01863, EC 2.4.2.1). Catalysed by purine-nucleoside phosphorylase: deoD (SG35_012315); purine-nucleoside/S-methyl-5'-thioadenosine phosphorylase / adenosine deaminase: pgeF.
(6) Hypoxanthine => Xanthine. Hypoxanthine + NAD+ + H2O <=> Xanthine + NADH + H+ (R01768, EC 1.17.1.4). Catalysed by xanthine dehydrogenase small subunit: xdhA; xanthine dehydrogenase large subunit: xdhB.
(7) Xanthine => Urate. Reaction R02103 (xdhA, xdhB), as in step 1 of module M00546.

Guanine ribonucleotide biosynthesis, IMP => GDP,GTP (module M00050, complete in this genome):
(1) IMP => Xanthosine 5'-phosphate. IMP + NAD+ + H2O <=> Xanthosine 5'-phosphate + NADH + H+ (R01130, EC 1.1.1.205). Catalysed by IMP dehydrogenase: guaB (SG35_023265).
(2) Xanthosine 5'-phosphate => GMP. ATP + Xanthosine 5'-phosphate + Ammonia <=> AMP + Diphosphate + GMP (R01230, EC 6.3.5.2). Catalysed by GMP synthase (glutamine-hydrolysing): guaA (SG35_023260). Alternatively: ATP + Xanthosine 5'-phosphate + L-Glutamine + H2O <=> AMP + Diphosphate + GMP + L-Glutamate (R01231, EC 6.3.5.2). Catalysed by GMP synthase (glutamine-hydrolysing): guaA.
(3) GMP <=> GDP. ATP + GMP <=> ADP + GDP (R00332, EC 2.7.4.8). Catalysed by guanylate kinase: gmk (SG35_027690).
(4) GDP <=> GTP. ATP + GDP <=> ADP + GTP (R00330, EC 2.7.4.6). Catalysed by nucleoside-diphosphate kinase: ndk (SG35_004350).

Adenine ribonucleotide biosynthesis, IMP => ADP,ATP (module M00049, complete in this genome):
(1) IMP => N6-(1,2-Dicarboxyethyl)-AMP. GTP + IMP + L-Aspartate <=> GDP + Orthophosphate + N6-(1,2-Dicarboxyethyl)-AMP (R01135, EC 6.3.4.4). Catalysed by adenylosuccinate synthase: SG35_002265.
(2) N6-(1,2-Dicarboxyethyl)-AMP => AMP. N6-(1,2-Dicarboxyethyl)-AMP <=> Fumarate + AMP (R01083, EC 4.3.2.2). Catalysed by adenylosuccinate lyase: purB (SG35_014925).
(3) AMP <=> ADP. ATP + AMP <=> 2 ADP (R00127, EC 2.7.4.3). Catalysed by adenylate kinase: adk (SG35_009840).
(4) ADP <=> ATP. ATP + NDP <=> ADP + Nucleoside triphosphate (R00331, EC 2.7.4.6). Catalysed by nucleoside-diphosphate kinase: ndk.

Deoxyribonucleotide biosynthesis, ADP/GDP/CDP/UDP => dATP/dGTP/dCTP/dUTP (module M00053, complete in this genome):
(1) ADP => dADP. dADP + Thioredoxin disulfide + H2O <=> Thioredoxin + ADP (R02017, EC 1.17.4.1). Catalysed by ribonucleoside-diphosphate reductase alpha chain: nrdA (SG35_015895); ribonucleoside-diphosphate reductase beta chain: nrdB (SG35_015900).
(2) dADP <=> dATP. ATP + dADP <=> ADP + dATP (R01137, EC 2.7.4.6). Catalysed by nucleoside-diphosphate kinase: ndk.
(3) New starting compound: GDP => dGDP. dGDP + Thioredoxin disulfide + H2O <=> GDP + Thioredoxin (R02019, EC 1.17.4.1). Catalysed by ribonucleoside-diphosphate reductase alpha chain: nrdA; ribonucleoside-diphosphate reductase beta chain: nrdB.
(4) dGDP <=> dGTP. ATP + dGDP <=> ADP + dGTP (R01857, EC 2.7.4.6). Catalysed by nucleoside-diphosphate kinase: ndk.
(5) New starting compound: CDP => dCDP. dCDP + Thioredoxin disulfide + H2O <=> Thioredoxin + CDP (R02024, EC 1.17.4.1). Catalysed by ribonucleoside-diphosphate reductase alpha chain: nrdA; ribonucleoside-diphosphate reductase beta chain: nrdB.
(6) dCDP => dCTP. ATP + dCDP <=> ADP + dCTP (R02326, EC 2.7.4.6). Catalysed by nucleoside-diphosphate kinase: ndk.
(7) New starting compound: UDP => dUDP. dUDP + Thioredoxin disulfide + H2O <=> Thioredoxin + UDP (R02018, EC 1.17.4.1). Catalysed by ribonucleoside-diphosphate reductase alpha chain: nrdA; ribonucleoside-diphosphate reductase beta chain: nrdB.
(8) dUDP => dUTP. ATP + dUDP <=> ADP + dUTP (R02331, EC 2.7.4.6). Catalysed by nucleoside-diphosphate kinase: ndk.

Guanine ribonucleotide degradation, GMP => Urate (module M00959, complete in this genome):
(1) GMP => Guanosine. GMP + H2O <=> Guanosine + Orthophosphate (R01227, EC 3.1.3.5, 3.1.3.-). Catalysed by 5'/3'-nucleotidase: surE; 5'-nucleotidase / UDP-sugar diphosphatase: SG35_014125; GMP/IMP 5'-nucleotidase: yrfG.
(2) Guanosine <=> Guanine. Guanosine + Orthophosphate <=> Guanine + alpha-D-Ribose 1-phosphate (R02147, EC 2.4.2.1). Catalysed by purine-nucleoside phosphorylase: deoD; purine-nucleoside/S-methyl-5'-thioadenosine phosphorylase / adenosine deaminase: pgeF.
(3) Guanine => Xanthine. Guanine + H2O <=> Xanthine + Ammonia (R01676, EC 3.5.4.3). Catalysed by guanine deaminase: guaD (SG35_012375).
(4) Xanthine => Urate. Reaction R02103 (xdhA, xdhB), as in step 1 of module M00546.

De novo purine biosynthesis, PRPP + glutamine => IMP (module M00048, partly present):
(1) 5-Phospho-alpha-D-ribose 1-diphosphate + L-Glutamine => 5-Phosphoribosylamine. 5-Phosphoribosylamine + Diphosphate + L-Glutamate <=> L-Glutamine + 5-Phospho-alpha-D-ribose 1-diphosphate + H2O (R01072, EC 2.4.2.14). Catalysed by amidophosphoribosyltransferase: purF (SG35_009650).
(2) 5-Phosphoribosylamine => 5'-Phosphoribosylglycinamide. ATP + 5-Phosphoribosylamine + Glycine <=> ADP + Orthophosphate + 5'-Phosphoribosylglycinamide (R04144, EC 6.3.4.13). Catalysed by phosphoribosylamine---glycine ligase: purD (SG35_003420).
(3) 5'-Phosphoribosylglycinamide => 5'-Phosphoribosyl-N-formylglycinamide. 10-Formyltetrahydrofolate + 5'-Phosphoribosylglycinamide <=> Tetrahydrofolate + 5'-Phosphoribosyl-N-formylglycinamide (R04325, EC 2.1.2.2). Catalysed by phosphoribosylglycinamide formyltransferase 1: purN (SG35_018335).
(4) 5'-Phosphoribosyl-N-formylglycinamide => 2-(Formamido)-N1-(5'-phosphoribosyl)acetamidine. ATP + 5'-Phosphoribosyl-N-formylglycinamide + L-Glutamine + H2O <=> ADP + Orthophosphate + 2-(Formamido)-N1-(5'-phosphoribosyl)acetamidine + L-Glutamate (R04463, EC 6.3.5.3). Catalysed by phosphoribosylformylglycinamidine synthase: purL (SG35_021925).
(5) 2-(Formamido)-N1-(5'-phosphoribosyl)acetamidine => Aminoimidazole ribotide. ATP + 2-(Formamido)-N1-(5'-phosphoribosyl)acetamidine <=> ADP + Orthophosphate + Aminoimidazole ribotide (R04208, EC 6.3.3.1). Catalysed by phosphoribosylformylglycinamidine cyclo-ligase: purM (SG35_018330).
(6) Aminoimidazole ribotide => 5-Carboxyamino-1-(5-phospho-D-ribosyl)imidazole. Reaction R07404. No gene is listed for this step.
(7) 5-Carboxyamino-1-(5-phospho-D-ribosyl)imidazole <=> 1-(5-Phospho-D-ribosyl)-5-amino-4-imidazolecarboxylate (R07405, EC 5.4.99.18). Catalysed by 5-(carboxyamino)imidazole ribonucleotide mutase: purE (SG35_000100).
(8) 1-(5-Phospho-D-ribosyl)-5-amino-4-imidazolecarboxylate <=> 1-(5'-Phosphoribosyl)-5-amino-4-(N-succinocarboxamide)-imidazole. ATP + 1-(5-Phospho-D-ribosyl)-5-amino-4-imidazolecarboxylate + L-Aspartate <=> ADP + Orthophosphate + 1-(5'-Phosphoribosyl)-5-amino-4-(N-succinocarboxamide)-imidazole (R04591, EC 6.3.2.6). Catalysed by phosphoribosylaminoimidazole-succinocarboxamide synthase: SG35_015620.
(9) 1-(5'-Phosphoribosyl)-5-amino-4-(N-succinocarboxamide)-imidazole <=> 1-(5'-Phosphoribosyl)-5-amino-4-imidazolecarboxamide. 1-(5'-Phosphoribosyl)-5-amino-4-(N-succinocarboxamide)-imidazole <=> Fumarate + 1-(5'-Phosphoribosyl)-5-amino-4-imidazolecarboxamide (R04559, EC 4.3.2.2). Catalysed by adenylosuccinate lyase: purB.
(10) 1-(5'-Phosphoribosyl)-5-amino-4-imidazolecarboxamide => 1-(5'-Phosphoribosyl)-5-formamido-4-imidazolecarboxamide. 10-Formyltetrahydrofolate + 1-(5'-Phosphoribosyl)-5-amino-4-imidazolecarboxamide <=> Tetrahydrofolate + 1-(5'-Phosphoribosyl)-5-formamido-4-imidazolecarboxamide (R04560, EC 2.1.2.3). Catalysed by phosphoribosylaminoimidazolecarboxamide formyltransferase / IMP cyclohydrolase: purH (SG35_003410).
(11) 1-(5'-Phosphoribosyl)-5-formamido-4-imidazolecarboxamide <=> IMP. IMP + H2O <=> 1-(5'-Phosphoribosyl)-5-formamido-4-imidazolecarboxamide (R01127, EC 3.5.4.10). Catalysed by phosphoribosylaminoimidazolecarboxamide formyltransferase / IMP cyclohydrolase: purH.

Further reactions:
  D-Ribose 5-phosphate => 5-Phospho-alpha-D-ribose 1-diphosphate. ATP + D-Ribose 5-phosphate <=> AMP + 5-Phospho-alpha-D-ribose 1-diphosphate (R01049, EC 2.7.6.1). Catalysed by ribose-phosphate pyrophosphokinase: SG35_020485, SG35_020790.
  1-(5'-Phosphoribosyl)-5-amino-4-imidazolecarboxamide <=> 5-Amino-4-imidazolecarboxyamide. 1-(5'-Phosphoribosyl)-5-amino-4-imidazolecarboxamide + Diphosphate <=> 5-Amino-4-imidazolecarboxyamide + 5-Phospho-alpha-D-ribose 1-diphosphate (R04378, EC 2.4.2.7). Catalysed by adenine phosphoribosyltransferase: apt (SG35_009810).
  AMP => Adenine. AMP + H2O <=> Adenine + D-Ribose 5-phosphate (R00182, EC 3.2.2.4). Catalysed by pyrimidine/purine-5'-nucleotide nucleosidase: SG35_020700.
  Adenine => Hypoxanthine. Adenine + H2O <=> Hypoxanthine + Ammonia (R01244, EC 3.5.4.2). Catalysed by adenine deaminase: SG35_012395.
  Adenine <=> Deoxyadenosine. Deoxyadenosine + Orthophosphate <=> Adenine + 2-Deoxy-D-ribose 1-phosphate (R02557, EC 2.4.2.1). Catalysed by purine-nucleoside phosphorylase: deoD.
  dAMP <=> dADP. ATP + dAMP <=> ADP + dADP (R01547, EC 2.7.4.3). Catalysed by adenylate kinase: adk.
  dAMP <=> Deoxyadenosine. dAMP + H2O <=> Deoxyadenosine + Orthophosphate (R02088, EC 3.1.3.5, 3.1.3.89). Catalysed by 5'/3'-nucleotidase: surE; 5'-deoxynucleotidase: yfbR (SG35_011215); 5'-nucleotidase / UDP-sugar diphosphatase: SG35_014125.
  Deoxyadenosine => Deoxyinosine. Deoxyadenosine + H2O <=> Deoxyinosine + Ammonia (R02556, EC 3.5.4.4). Catalysed by adenosine deaminase: SG35_031395.
  Deoxyinosine <=> Hypoxanthine. Deoxyinosine + Orthophosphate <=> Hypoxanthine + 2-Deoxy-D-ribose 1-phosphate (R02748, EC 2.4.2.1). Catalysed by purine-nucleoside phosphorylase: deoD.
  AMP <=> Adenine. AMP + Diphosphate <=> Adenine + 5-Phospho-alpha-D-ribose 1-diphosphate (R00190, EC 2.4.2.7). Catalysed by adenine phosphoribosyltransferase: apt.
  Inosine <=> IMP. ATP + Inosine <=> ADP + IMP (R01131, EC 2.7.1.73). Catalysed by inosine kinase: SG35_018640.
  Adenosine <=> Adenine. Adenosine + Orthophosphate <=> Adenine + alpha-D-Ribose 1-phosphate (R01561, EC 2.4.2.1). Catalysed by purine-nucleoside phosphorylase: deoD; purine-nucleoside/S-methyl-5'-thioadenosine phosphorylase / adenosine deaminase: pgeF.
  Xanthosine 5'-phosphate => Xanthosine. Xanthosine 5'-phosphate + H2O <=> Xanthosine + Orthophosphate (R02719, EC 3.1.3.5). Catalysed by 5'/3'-nucleotidase: surE; 5'-nucleotidase / UDP-sugar diphosphatase: SG35_014125.
  Xanthosine <=> Xanthine. Xanthosine + Orthophosphate <=> Xanthine + alpha-D-Ribose 1-phosphate (R02297, EC 2.4.2.1). Catalysed by purine-nucleoside phosphorylase: deoD.
  (S)-Ureidoglycolate <=> Urea + Glyoxylate. (S)-Ureidoglycolate <=> Glyoxylate + Urea (R00776, EC 4.3.2.3). Catalysed by ureidoglycolate lyase: SG35_012370.
  Urea => HCO3- + Ammonia. Urea + 2 H2O <=> HCO3- + 2 Ammonia (R13420, EC 3.5.1.5). Catalysed by urease subunit alpha: ureC (SG35_027040); urease subunit beta: SG35_027045; urease subunit gamma: SG35_027050.
  P1,P4-Bis(5'-adenosyl)tetraphosphate => ADP. P1,P4-Bis(5'-adenosyl)tetraphosphate + H2O <=> 2 ADP (R00125, EC 3.6.1.41). Catalysed by bis(5'-nucleosyl)-tetraphosphatase (symmetrical): SG35_002500.
  ATP => AMP. ATP + H2O <=> AMP + Diphosphate (R00087, EC 3.6.1.9). Catalysed by nucleoside triphosphate diphosphatase: mazG (SG35_005100).
  ATP => 3',5'-Cyclic AMP. ATP <=> 3',5'-Cyclic AMP + Diphosphate (R00089, EC 4.6.1.1). Catalysed by adenylate cyclase: SG35_003545.
  3',5'-Cyclic AMP => AMP. 3',5'-Cyclic AMP + H2O <=> AMP (R00191, EC 3.1.4.53). Catalysed by 3',5'-cyclic-AMP phosphodiesterase: SG35_006225.
  ATP => dATP. ATP + Formate <=> dATP + CO2 + H2O (R11634, EC 1.1.98.6). Catalysed by ribonucleoside-triphosphate reductase (formate): nrdD (SG35_018680).
  GMP <=> Guanosine. ATP + Guanosine <=> ADP + GMP (R01228, EC 2.7.1.73). Catalysed by inosine kinase: SG35_018640.
  dGTP => dGMP. dGTP + H2O <=> dGMP + Diphosphate (R01855, EC 3.6.1.-). Catalysed by XTP/dITP diphosphohydrolase: SG35_021905.
  dGMP <=> Deoxyguanosine. dGMP + H2O <=> Deoxyguanosine + Orthophosphate (R01968, EC 3.1.3.5, 3.1.3.89). Catalysed by 5'/3'-nucleotidase: surE; 5'-deoxynucleotidase: yfbR; 5'-nucleotidase / UDP-sugar diphosphatase: SG35_014125.
  dGMP <=> dGDP. ATP + dGMP <=> ADP + dGDP (R02090, EC 2.7.4.8). Catalysed by guanylate kinase: gmk.
  N6-Succino-2-amino-2'-deoxyadenylate => dZMP. N6-Succino-2-amino-2'-deoxyadenylate <=> dZMP + Fumarate (R12851, EC 4.3.2.2). Catalysed by adenylosuccinate lyase: purB.
  dZMP => dZDP. dZMP + ATP <=> dZDP + ADP (R12852, EC 2.7.4.8). Catalysed by guanylate kinase: gmk.
  dZDP => dZTP. dZDP + ATP <=> dZTP + ADP (R12853, EC 2.7.4.6). Catalysed by nucleoside-diphosphate kinase: ndk.
  Deoxyguanosine <=> Guanine. Deoxyguanosine + Orthophosphate <=> Guanine + 2-Deoxy-D-ribose 1-phosphate (R01969, EC 2.4.2.1). Catalysed by purine-nucleoside phosphorylase: deoD.
  dGTP => Deoxyguanosine. dGTP + H2O <=> Deoxyguanosine + Triphosphate (R01856, EC 3.1.5.1). Catalysed by dGTPase: SG35_018920.
  GTP => GMP. GTP + H2O <=> GMP + Diphosphate (R00426, EC 3.6.1.9). Catalysed by nucleoside triphosphate diphosphatase: mazG.
  GTP => Guanosine 3'-diphosphate 5'-triphosphate. ATP + GTP <=> AMP + Guanosine 3'-diphosphate 5'-triphosphate (R00429, EC 2.7.6.5). Catalysed by GTP pyrophosphokinase: relA (SG35_005095); GTP diphosphokinase / guanosine-3',5'-bis(diphosphate) 3'-diphosphatase: spoT (SG35_027700).
  Guanosine 3'-diphosphate 5'-triphosphate <=> Guanosine 3',5'-bis(diphosphate). Guanosine 3'-diphosphate 5'-triphosphate + H2O <=> Guanosine 3',5'-bis(diphosphate) + Orthophosphate (R03409, EC 3.6.1.11, 3.6.1.40). Catalysed by exopolyphosphatase / guanosine-5'-triphosphate,3'-diphosphate pyrophosphatase: SG35_028015.
  Guanosine 3',5'-bis(diphosphate) <=> GDP. Guanosine 3',5'-bis(diphosphate) + H2O <=> GDP + Diphosphate (R00336, EC 3.1.7.2). Catalysed by GTP diphosphokinase / guanosine-3',5'-bis(diphosphate) 3'-diphosphatase: spoT.
  GTP => 3',5'-Cyclic GMP. GTP <=> 3',5'-Cyclic GMP + Diphosphate (R00434, EC 4.6.1.1). Catalysed by adenylate cyclase: SG35_003545.
  GTP => dGTP. GTP + Formate <=> dGTP + CO2 + H2O (R11633, EC 1.1.98.6). Catalysed by ribonucleoside-triphosphate reductase (formate): nrdD.
  ITP => IDP. ITP + H2O <=> IDP + Orthophosphate (R00719, EC 3.6.1.73). Catalysed by inosine/xanthosine triphosphatase: yjjX (SG35_007020).
  IDP <=> ITP. ATP + IDP <=> ADP + ITP (R00722, EC 2.7.4.6). Catalysed by nucleoside-diphosphate kinase: ndk.
  ITP => IMP. ITP + H2O <=> IMP + Diphosphate (R00720, EC 3.6.1.66). Catalysed by XTP/dITP diphosphohydrolase: SG35_021905; nucleoside triphosphate diphosphatase: mazG.
  ADP-ribose => D-Ribose 5-phosphate. ADP-ribose + H2O <=> AMP + D-Ribose 5-phosphate (R01054, EC 3.6.1.13, 3.6.1.-). Catalysed by ADP-ribose diphosphatase: SG35_006215; ADP compounds hydrolase: nudE (SG35_027240).
  alpha-D-Ribose 1-phosphate <=> D-Ribose 5-phosphate (R01057, EC 5.4.2.2, 5.4.2.7). Catalysed by phosphoglucomutase: SG35_010145; phosphopentomutase: SG35_012335.
  XTP => Xanthosine 5'-phosphate. XTP + H2O <=> Xanthosine 5'-phosphate + Diphosphate (R02720, EC 3.6.1.66). Catalysed by XTP/dITP diphosphohydrolase: SG35_021905.
  dIDP <=> dITP. ATP + dIDP <=> ADP + dITP (R03530, EC 2.7.4.6). Catalysed by nucleoside-diphosphate kinase: ndk.
  dITP => 2'-Deoxyinosine 5'-phosphate. dITP + H2O <=> 2'-Deoxyinosine 5'-phosphate + Diphosphate (R03531, EC 3.6.1.66). Catalysed by XTP/dITP diphosphohydrolase: SG35_021905.
  3'-AMP => Adenosine. 3'-AMP + H2O <=> Adenosine + Orthophosphate (R01562, EC 3.1.3.6). Catalysed by 5'/3'-nucleotidase: surE.
  Guanosine 3'-phosphate => Guanosine. Guanosine 3'-phosphate + H2O <=> Guanosine + Orthophosphate (R02148, EC 3.1.3.6). Catalysed by 5'/3'-nucleotidase: surE.
  Sulfate => Adenylyl sulfate. ATP + Sulfate <=> Diphosphate + Adenylyl sulfate (R00529, EC 2.7.7.4). Catalysed by sulfate adenylyltransferase subunit 1: cysN (SG35_007935); sulfate adenylyltransferase subunit 2: cysD (SG35_007930).
  Adenylyl sulfate => 3'-Phosphoadenylyl sulfate. ATP + Adenylyl sulfate <=> ADP + 3'-Phosphoadenylyl sulfate (R00509, EC 2.7.1.25). Catalysed by adenylylsulfate kinase: cysC (SG35_007945).

Modules complete in this genome:
  Adenine ribonucleotide biosynthesis, IMP => ADP,ATP (M00049)
  Guanine ribonucleotide biosynthesis, IMP => GDP,GTP (M00050)
  Deoxyribonucleotide biosynthesis, ADP/GDP/CDP/UDP => dATP/dGTP/dCTP/dUTP (M00053)
  PRPP biosynthesis, ribose-5P => PRPP (M00005)
  Purine degradation, xanthine => urea (M00546)
  Guanine ribonucleotide degradation, GMP => Urate (M00959)
  Adenine ribonucleotide degradation, AMP => Urate (M00958)
